2838238.5 (emmamglass/PATHGENN): Tyrosine metabolism
Organism: Leptospira sp. mild_001
11 reactions and 12 genes.
The model file names no subsystems; reactions are grouped by the subsystem or pathway that their identifiers have in BiGG, VMH, KEGG or MetaCyc, so a group may be only a fragment of its pathway.
Identifiers like cthe:Chro_2389 are KEGG genes, often of other species, which seem to stand in for this genome's matching genes.

1. Adrenaline Oxidase, EC 1.4.3.4
   L-Adrenaline + H2O + O2 → 3,4-Dihydroxymandelaldehyde + H2O2 + Methanamine  (cytosol)
   Genes: cthe:Chro_2389 or grs:C7S20_17155

2. 3,4-Dihydroxyphenylglycolaldehyde Reductase, EC 1.1.1.1
   NADH + H+ + 3,4-Dihydroxymandelaldehyde ⇌ 3,4-Dihydroxyphenylethyleneglycol + NAD  (cytosol)
   Genes: lil:LA_2361 or lil:LA_3354 or lic:LIC_11586 or lic:LIC_11357 or tpe:Tpen_1516 or lil:LA_0325 or bxe:Bxe_C1266

3. Normetanephrine Oxidase, EC 1.4.3.4
   L-Normetanephrine + H2O + O2 → 3-Methoxy-4-hydroxyphenylglycolaldehyde + NH3 + H2O2  (cytosol)
   Genes: cthe:Chro_2389 or grs:C7S20_17155

4. 4-(2-Aminoethyl)-1,2-benzenediol:oxygen, EC 1.4.3.21, 1.4.3.4, 1.4.3.6
   Dopamine + H2O + O2 → Protocatechuatealdehyde + NH3 + H2O2  (cytosol)
   Genes: cthe:Chro_2389 or grs:C7S20_17155

5. Tyramine:oxygen oxidoreductase(deaminating)(flavin-containing), EC 1.4.3.21, 1.4.3.4, 1.4.3.6
   Tyramine + H2O + O2 → 4-Hydroxyphenylacetaldehyde + NH3 + H2O2  (cytosol)
   Genes: cthe:Chro_2389 or grs:C7S20_17155

6. Metanephrine Oxidase, EC 1.4.3.4
   L-Metanephrine + H2O + O2 → H2O2 + Methanamine + 3-Methoxy-4-hydroxyphenylglycolaldehyde  (cytosol)
   Genes: cthe:Chro_2389 or grs:C7S20_17155

7. 3-Methoxytyramine:Oxygen Oxidoreductase (Deaminating) (Copper-Containing), EC 1.4.3.4
   3-Methoxytyramine + H2O + O2 → 3-Methoxy-4-hydroxyphenylacetaldehyde + NH3 + H2O2  (cytosol)
   Genes: cthe:Chro_2389 or grs:C7S20_17155

8. Noradrenaline Oxidase, EC 1.4.3.4
   Arterenol + H2O + O2 → NH3 + H2O2 + 3,4-Dihydroxymandelaldehyde  (cytosol)
   Genes: cthe:Chro_2389 or grs:C7S20_17155

9. 3,4-Dihydroxy-L-Phenylalanine:Oxygen 4,5-Oxidoreductase (Recyclizing), EC 1.13.11.-, 1.13.11.29
   L-Dopa + O2 → 4-(L-Alanin-3-yl)-2-hydroxy-cis,cis-muconate 6-semialdehyde + H+  (cytosol)
   Genes: lil:LA_3581

10. 3-Fumarylpyruvate Fumarylhydrolase, EC 3.7.1.-, 3.7.1.20, 3.7.1.5
   3-Fumarylpyruvate + H2O → Pyruvate + H+ + Fumarate  (cytosol)
   Genes: bha:BH2000

11. rxn01203, EC 4.1.2.-
   4-Oxobutanoate + Pyruvate ⇌ 2,4-Dihydroxyhept-2-enedioate  (cytosol)
   Genes: mvz:myaer102_12110